# Aminoacyl-tRNA biosynthesis - Methanosarcina barkeri MS
KEGG pathway mby00970
Organism: Methanosarcina barkeri MS (Prokaryotes > Archaea > Methanobacteriota > Methanosarcina)
Genes are placed on KEGG's reference pathway by orthology. The organism may not use every step.
Class: Genetic Information Processing > Translation

Reactions:
- L-Tyrosine => L-Tyrosyl-tRNA(Tyr). ATP + L-Tyrosine + tRNA(Tyr) <=> AMP + Diphosphate + L-Tyrosyl-tRNA(Tyr) (R02918, EC 6.1.1.1). Catalysed by tyrosyl-tRNA synthetase: MSBRM_2949.
- L-Alanine => L-Alanyl-tRNA. ATP + L-Alanine + tRNA(Ala) <=> AMP + Diphosphate + L-Alanyl-tRNA (R03038, EC 6.1.1.7). Catalysed by alanyl-tRNA synthetase: MSBRM_0205.
- L-Arginine => L-Arginyl-tRNA(Arg). ATP + L-Arginine + tRNA(Arg) <=> AMP + Diphosphate + L-Arginyl-tRNA(Arg) (R03646, EC 6.1.1.19). Catalysed by arginyl-tRNA synthetase: MSBRM_3486.
- L-Aspartate => L-Aspartyl-tRNA(Asn). ATP + L-Aspartate + tRNA(Asn) <=> AMP + Diphosphate + L-Aspartyl-tRNA(Asn) (R03647, EC 6.1.1.23). Catalysed by nondiscriminating aspartyl-tRNA synthetase: MSBRM_2164.
- L-Asparaginyl-tRNA(Asn) => L-Aspartyl-tRNA(Asn). L-Asparaginyl-tRNA(Asn) + L-Glutamate + Orthophosphate + ADP <=> L-Aspartyl-tRNA(Asn) + L-Glutamine + ATP + H2O (R04212, EC 6.3.5.6). Catalysed by aspartyl-tRNA(Asn)/glutamyl-tRNA(Gln) amidotransferase subunit A: MSBRM_0110; aspartyl-tRNA(Asn)/glutamyl-tRNA(Gln) amidotransferase subunit B: MSBRM_0109; aspartyl-tRNA(Asn)/glutamyl-tRNA(Gln) amidotransferase subunit C: MSBRM_0111.
- L-Cysteine => L-Cysteinyl-tRNA(Cys). ATP + L-Cysteine + tRNA(Cys) <=> AMP + Diphosphate + L-Cysteinyl-tRNA(Cys) (R03650, EC 6.1.1.16). Catalysed by cysteinyl-tRNA synthetase: MSBRM_2929.
- Glutaminyl-tRNA => L-Glutamyl-tRNA(Gln). Glutaminyl-tRNA + L-Glutamate + Orthophosphate + ADP <=> L-Glutamyl-tRNA(Gln) + L-Glutamine + ATP + H2O (R03905, EC 6.3.5.7). Catalysed by aspartyl-tRNA(Asn)/glutamyl-tRNA(Gln) amidotransferase subunit A: MSBRM_0110; aspartyl-tRNA(Asn)/glutamyl-tRNA(Gln) amidotransferase subunit B: MSBRM_0109; aspartyl-tRNA(Asn)/glutamyl-tRNA(Gln) amidotransferase subunit C: MSBRM_0111; glutamyl-tRNA(Gln) amidotransferase subunit E: MSBRM_1240; glutamyl-tRNA(Gln) amidotransferase subunit D: MSBRM_1047.
- Glycine => Glycyl-tRNA(Gly). ATP + Glycine + tRNA(Gly) <=> AMP + Diphosphate + Glycyl-tRNA(Gly) (R03654, EC 6.1.1.14). Catalysed by glycyl-tRNA synthetase: MSBRM_3436.
- L-Histidine => L-Histidyl-tRNA(His). ATP + L-Histidine + tRNA(His) <=> AMP + Diphosphate + L-Histidyl-tRNA(His) (R03655, EC 6.1.1.21). Catalysed by histidyl-tRNA synthetase: MSBRM_0839.
- L-Isoleucine => L-Isoleucyl-tRNA(Ile). ATP + L-Isoleucine + tRNA(Ile) <=> AMP + Diphosphate + L-Isoleucyl-tRNA(Ile) (R03656, EC 6.1.1.5). Catalysed by isoleucyl-tRNA synthetase: MSBRM_0989.
- L-Leucine => L-Leucyl-tRNA. ATP + L-Leucine + tRNA(Leu) <=> AMP + Diphosphate + L-Leucyl-tRNA (R03657, EC 6.1.1.4). Catalysed by leucyl-tRNA synthetase: MSBRM_2455.
- L-Lysine => L-Lysyl-tRNA. ATP + L-Lysine + tRNA(Lys) <=> AMP + Diphosphate + L-Lysyl-tRNA (R03658, EC 6.1.1.6). Catalysed by lysyl-tRNA synthetase, class I: MSBRM_0456; lysyl-tRNA synthetase, class II: MSBRM_2935.
- L-Methionine => L-Methionyl-tRNA. ATP + L-Methionine + tRNA(Met) <=> AMP + Diphosphate + L-Methionyl-tRNA (R03659, EC 6.1.1.10). Catalysed by methionyl-tRNA synthetase: MSBRM_3111.
- L-Methionyl-tRNA + 10-Formyltetrahydrofolate <=> Tetrahydrofolate + N-Formylmethionyl-tRNA (R03940, EC 2.1.2.9). Catalysed by methionyl-tRNA formyltransferase: MSBRM_0080.
- L-Phenylalanine => L-Phenylalanyl-tRNA(Phe). ATP + L-Phenylalanine + tRNA(Phe) <=> AMP + Diphosphate + L-Phenylalanyl-tRNA(Phe) (R03660, EC 6.1.1.20). Catalysed by phenylalanyl-tRNA synthetase alpha chain: MSBRM_0187; phenylalanyl-tRNA synthetase beta chain: MSBRM_1334.
- L-Proline => L-Prolyl-tRNA(Pro). ATP + L-Proline + tRNA(Pro) <=> AMP + Diphosphate + L-Prolyl-tRNA(Pro) (R03661, EC 6.1.1.15). Catalysed by prolyl-tRNA synthetase: MSBRM_2779.
- L-Serine => L-Seryl-tRNA(Ser). ATP + L-Serine + tRNA(Ser) <=> AMP + Diphosphate + L-Seryl-tRNA(Ser) (R03662, EC 6.1.1.11). Catalysed by seryl-tRNA synthetase: MSBRM_2373, MSBRM_3109.
- L-Threonine => L-Threonyl-tRNA(Thr). ATP + L-Threonine + tRNA(Thr) <=> AMP + Diphosphate + L-Threonyl-tRNA(Thr) (R03663, EC 6.1.1.3). Catalysed by threonyl-tRNA synthetase: MSBRM_1791.
- L-Tryptophan => L-Tryptophanyl-tRNA(Trp). ATP + L-Tryptophan + tRNA(Trp) <=> AMP + Diphosphate + L-Tryptophanyl-tRNA(Trp) (R03664, EC 6.1.1.2). Catalysed by tryptophanyl-tRNA synthetase: MSBRM_0188.
- L-Valine => L-Valyl-tRNA(Val). ATP + L-Valine + tRNA(Val) <=> AMP + Diphosphate + L-Valyl-tRNA(Val) (R03665, EC 6.1.1.9). Catalysed by valyl-tRNA synthetase: MSBRM_0691.
- L-Aspartate => L-Aspartyl-tRNA(Asp). tRNA(Asp) + L-Aspartate + ATP <=> L-Aspartyl-tRNA(Asp) + Diphosphate + AMP (R05577, EC 6.1.1.23). Catalysed by nondiscriminating aspartyl-tRNA synthetase: MSBRM_2164.
- L-Glutamate => L-Glutamyl-tRNA(Glu). tRNA(Glu) + L-Glutamate + ATP <=> L-Glutamyl-tRNA(Glu) + Diphosphate + AMP (R05578, EC 6.1.1.17). Catalysed by glutamyl-tRNA synthetase: MSBRM_0423.
- L-Serine => L-Seryl-tRNA(Sec). ATP + L-Serine + tRNA(Sec) <=> AMP + Diphosphate + L-Seryl-tRNA(Sec) (R08218, EC 6.1.1.11). Catalysed by seryl-tRNA synthetase: MSBRM_2373, MSBRM_3109.
- O-Phospho-L-serine => O-Phosphoseryl-tRNA(Cys). O-Phospho-L-serine + tRNA(Cys) + ATP <=> O-Phosphoseryl-tRNA(Cys) + Diphosphate + AMP (R08576, EC 6.1.1.27). Catalysed by O-phosphoseryl-tRNA synthetase: MSBRM_3441.
- O-Phosphoseryl-tRNA(Cys) => L-Cysteinyl-tRNA(Cys). O-Phosphoseryl-tRNA(Cys) + Hydrogen sulfide <=> L-Cysteinyl-tRNA(Cys) + Orthophosphate (R08577, EC 2.5.1.73). Catalysed by Sep-tRNA:Cys-tRNA synthetase: MSBRM_2913.
- L-Pyrrolysine => L-Pyrrolysyl-tRNA(Pyl). ATP + L-Pyrrolysine + tRNA(Pyl) <=> AMP + Diphosphate + L-Pyrrolysyl-tRNA(Pyl) (R08578, EC 6.1.1.26). Catalysed by pyrrolysyl-tRNA synthetase: MSBRM_0155.

Other genes on the map:
- MSBRM_3543: tRNA-Ala [K14218]
- MSBRM_3546: tRNA-Ala [K14218]
- MSBRM_3565: tRNA-Ala [K14218]
- MSBRM_3554: tRNA-Arg [K14219]
- MSBRM_3573: tRNA-Arg [K14219]
- MSBRM_3580: tRNA-Arg [K14219]
- MSBRM_3581: tRNA-Arg [K14219]
- MSBRM_3584: tRNA-Arg [K14219]
- MSBRM_3574: tRNA-Asn [K14220]
- MSBRM_3576: tRNA-Asn [K14220]
- MSBRM_3526: tRNA-Asp [K14221]
- MSBRM_3522: tRNA-Cys [K14222]
- MSBRM_3523: tRNA-Cys [K14222]
- MSBRM_3545: tRNA-Cys [K14222]
- MSBRM_3547: tRNA-Cys [K14222]
- MSBRM_3550: tRNA-Gln [K14223]
- MSBRM_3583: tRNA-Gln [K14223]
- MSBRM_3536: tRNA-Glu [K14224]
- MSBRM_3548: tRNA-Glu [K14224]
- MSBRM_3549: tRNA-Glu [K14224]
- MSBRM_3534: tRNA-Gly [K14225]
- MSBRM_3556: tRNA-Gly [K14225]
- MSBRM_3559: tRNA-Gly [K14225]
- MSBRM_3567: tRNA-Gly [K14225]
- MSBRM_3579: tRNA-Gly [K14225]
- MSBRM_3568: tRNA-His [K14226]
- MSBRM_3541: tRNA-Ile [K14227]
- MSBRM_3542: tRNA-Ile [K14227]
- MSBRM_3535: tRNA-Leu [K14228]
- MSBRM_3551: tRNA-Leu [K14228]
- MSBRM_3552: tRNA-Leu [K14228]
- MSBRM_3555: tRNA-Leu [K14228]
- MSBRM_3562: pseudogene [K14228]
- MSBRM_3570: tRNA-Leu [K14228]
- MSBRM_3571: tRNA-Leu [K14228]
- MSBRM_3544: tRNA-Lys [K14229]
- MSBRM_3585: tRNA-Lys [K14229]
- MSBRM_3524: tRNA-Met [K14230]
- MSBRM_3525: tRNA-Met [K14230]
- MSBRM_3537: tRNA-Met [K14230]
- MSBRM_3575: tRNA-Met [K14230]
- MSBRM_3557: tRNA-Phe [K14231]
- MSBRM_3560: tRNA-Phe [K14231]
- MSBRM_3530: pseudogene [K14232]
- MSBRM_3531: tRNA-Pro [K14232]
- MSBRM_3533: pseudogene [K14232]
- MSBRM_3553: tRNA-Ser [K14233]
- MSBRM_3572: tRNA-Ser [K14233]
- MSBRM_3578: tRNA-Ser [K14233]
- MSBRM_3582: tRNA-Ser [K14233]
- MSBRM_3528: tRNA-Thr [K14234]
- MSBRM_3532: tRNA-Thr [K14234]
- MSBRM_3577: tRNA-Thr [K14234]
- MSBRM_3527: tRNA-Tyr [K14236]
- MSBRM_3529: tRNA-Val [K14237]
- MSBRM_3558: tRNA-Val [K14237]
- MSBRM_3561: tRNA-Val [K14237]
- MSBRM_3569: tRNA-Val [K14237]
